Organism: Cercocebus atys. Proteins placed by automatic annotation (unreviewed entries).

Member: aminocarboxymuconate-semialdehyde decarboxylase (EC 4.1.1.45). Genes: ENSCATG00000034488.1 (A0A2K5M8L8)
  (2Z,4Z)-2-amino-3-carboxymuconate 6-semialdehyde + H(+) = 2-aminomuconate 6-semialdehyde + CO2 [RHEA:16557]

Pathway: quinolate metabolism (secondary metabolite metabolism) in Cercocebus atys.
